Homologous recombination - Fretibacterium fastidiosum
KEGG pathway sbr03440
Organism: Fretibacterium fastidiosum (Prokaryotes > Bacteria > Synergistota > Fretibacterium)
Genes are placed on KEGG's reference pathway by orthology. The organism may not use every step.
Only part of this genome's gene assignments is listed here.
Class: Genetic Information Processing > Replication and repair

Genes
  SY1_22500: crossover junction endodeoxyribonuclease RuvC [K01159; EC 3.1.21.10]
  SY1_22670: replicative DNA helicase [K02314; EC 5.6.2.3]
  SY1_17190: DNA polymerase I [K02335; EC 2.7.7.7]
  SY1_21010: DNA polymerase III subunit alpha [K02337; EC 2.7.7.7]
  SY1_21000: DNA polymerase III subunit gamma/tau [K02343; EC 2.7.7.7]
  SY1_22710: single-strand DNA-binding protein [K03111]
  SY1_10780: DNA topoisomerase III [K03169; EC 5.6.2.1]
  SY1_09530: DNA repair protein SbcC/Rad50 [K03546]
  SY1_09540: DNA repair protein SbcD/Mre11 [K03547]
  SY1_22480: holliday junction DNA helicase RuvB [K03551; EC 5.6.2.4]
  SY1_21750: regulatory protein [K03565]
  SY1_00680: DNA repair protein RecN (Recombination protein N) [K03631]
  SY1_05540: ATP-dependent DNA helicase RecG [K03655; EC 5.6.2.4]
  SY1_23160: ATP-dependent DNA helicase UvrD/PcrA/SRS2 [K03657; EC 5.6.2.4]
  SY1_14020: single-stranded-DNA-specific exonuclease [K07462; EC 3.1.-.-]
  SY1_04440: ATP-dependent helicase/nuclease subunit A [K16898; EC 5.6.2.4, 3.1.-.-]
